# Glycolysis / Gluconeogenesis - Capnocytophaga endodontalis
KEGG pathway capn00010
Organism: Capnocytophaga endodontalis (Prokaryotes > Bacteria > Bacteroidota > Capnocytophaga)
Derived from the reference map by orthology, which does not show that the pathway is active here.
Only part of this genome's gene assignments is listed here.
Class: Metabolism > Carbohydrate metabolism

[Gluconeogenesis, oxaloacetate => fructose-6P (module M00003, complete in this genome)]
1) Oxaloacetate => Phosphoenolpyruvate. ATP + Oxaloacetate <=> ADP + Phosphoenolpyruvate + CO2 (R00341, EC 4.1.1.49). Catalysed by phosphoenolpyruvate carboxykinase (ATP): pckA (CBG49_07910).
2) Phosphoenolpyruvate <=> 2-Phospho-D-glycerate. 2-Phospho-D-glycerate <=> Phosphoenolpyruvate + H2O (R00658, EC 4.2.1.11). Catalysed by enolase 1/2/3: CBG49_13270.
3) 2-Phospho-D-glycerate <=> 3-Phospho-D-glycerate (R01518, EC 5.4.2.11). Catalysed by 2,3-bisphosphoglycerate-dependent phosphoglycerate mutase: gpmA (CBG49_10000).
4) 3-Phospho-D-glycerate <=> 3-Phospho-D-glyceroyl phosphate. ATP + 3-Phospho-D-glycerate <=> ADP + 3-Phospho-D-glyceroyl phosphate (R01512, EC 2.7.2.3). Catalysed by phosphoglycerate kinase: pgk (CBG49_04825).
5) 3-Phospho-D-glyceroyl phosphate <=> D-Glyceraldehyde 3-phosphate. D-Glyceraldehyde 3-phosphate + Orthophosphate + NAD+ <=> 3-Phospho-D-glyceroyl phosphate + NADH + H+ (R01061, EC 1.2.1.12). Catalysed by glyceraldehyde 3-phosphate dehydrogenase (phosphorylating): gap (CBG49_11870).
6) D-Glyceraldehyde 3-phosphate <=> Glycerone phosphate (R01015, EC 5.3.1.1). Catalysed by triosephosphate isomerase (TIM): CBG49_08545.
7) Glycerone phosphate + D-Glyceraldehyde 3-phosphate <=> D-Fructose 1,6-bisphosphate. D-Fructose 1,6-bisphosphate <=> Glycerone phosphate + D-Glyceraldehyde 3-phosphate (R01068, EC 4.1.2.13). Catalysed by fructose-bisphosphate aldolase, class I: CBG49_01400; fructose-bisphosphate aldolase, class II: CBG49_09725.
8) D-Fructose 1,6-bisphosphate => D-Fructose 6-phosphate. D-Fructose 1,6-bisphosphate + H2O <=> D-Fructose 6-phosphate + Orthophosphate (R00762, EC 3.1.3.11). Catalysed by fructose-1,6-bisphosphatase I: CBG49_00180.

[Pyruvate oxidation, pyruvate => acetyl-CoA (module M00307, complete in this genome)]
1) Pyruvate + Thiamin diphosphate => 2-(alpha-Hydroxyethyl)thiamine diphosphate. Pyruvate + Thiamin diphosphate <=> 2-(alpha-Hydroxyethyl)thiamine diphosphate + CO2 (R00014, EC 1.2.4.1). Catalysed by pyruvate dehydrogenase E1 component subunit alpha: pdhA (CBG49_10290); pyruvate dehydrogenase E1 component subunit beta: CBG49_03050.
2) 2-(alpha-Hydroxyethyl)thiamine diphosphate + Enzyme N6-(lipoyl)lysine <=> [Dihydrolipoyllysine-residue acetyltransferase] S-acetyldihydrolipoyllysine + Thiamin diphosphate (R03270, EC 1.2.4.1). Catalysed by pyruvate dehydrogenase E1 component subunit alpha: pdhA; pyruvate dehydrogenase E1 component subunit beta: CBG49_03050.
3) [Dihydrolipoyllysine-residue acetyltransferase] S-acetyldihydrolipoyllysine <=> Acetyl-CoA + Enzyme N6-(dihydrolipoyl)lysine. Acetyl-CoA + Enzyme N6-(dihydrolipoyl)lysine <=> CoA + [Dihydrolipoyllysine-residue acetyltransferase] S-acetyldihydrolipoyllysine (R02569, EC 2.3.1.12). Catalysed by pyruvate dehydrogenase E2 component (dihydrolipoyllysine-residue acetyltransferase): CBG49_10285.
Alternative to steps 1-3: Pyruvate => Acetyl-CoA. Pyruvate + CoA + NAD+ <=> Acetyl-CoA + CO2 + NADH + H+ (R00209, EC 1.2.1.104). Catalysed by pyruvate dehydrogenase E1 component subunit alpha: pdhA; pyruvate dehydrogenase E1 component subunit beta: CBG49_03050; dihydrolipoyl dehydrogenase: lpdA (CBG49_07080), lpdA (CBG49_10145); pyruvate dehydrogenase E2 component (dihydrolipoyllysine-residue acetyltransferase): CBG49_10285.
4) Enzyme N6-(dihydrolipoyl)lysine <=> Enzyme N6-(lipoyl)lysine. Enzyme N6-(dihydrolipoyl)lysine + NAD+ <=> Enzyme N6-(lipoyl)lysine + NADH + H+ (R07618, EC 1.8.1.4). Catalysed by dihydrolipoyl dehydrogenase: lpdA.

[Glycolysis (Embden-Meyerhof pathway), glucose => pyruvate (module M00001, partly present)]
1) alpha-D-Glucose => alpha-D-Glucose 6-phosphate. Reaction R01786 or R02189 or R09085.
2) alpha-D-Glucose 6-phosphate <=> D-Fructose 6-phosphate (R13199, EC 5.3.1.9). Catalysed by glucose-6-phosphate isomerase: CBG49_03355.
3) D-Fructose 6-phosphate => D-Fructose 1,6-bisphosphate. ATP + D-Fructose 6-phosphate <=> ADP + D-Fructose 1,6-bisphosphate (R00756, EC 2.7.1.11). Catalysed by 6-phosphofructokinase 1: pfkA (CBG49_11875).
4) D-Fructose 1,6-bisphosphate <=> Glycerone phosphate + D-Glyceraldehyde 3-phosphate. Reaction R01068 (CBG49_01400, CBG49_09725), as in step 7 of module M00003.
5) Glycerone phosphate <=> D-Glyceraldehyde 3-phosphate. Reaction R01015 (CBG49_08545), as in step 6 of module M00003.
6) D-Glyceraldehyde 3-phosphate <=> 3-Phospho-D-glyceroyl phosphate. Reaction R01061 (gap), as in step 5 of module M00003.
7) 3-Phospho-D-glyceroyl phosphate <=> 3-Phospho-D-glycerate. Reaction R01512 (pgk), as in step 4 of module M00003.
8) 3-Phospho-D-glycerate <=> 2-Phospho-D-glycerate. Reaction R01518 (gpmA), as in step 3 of module M00003.
9) 2-Phospho-D-glycerate <=> Phosphoenolpyruvate. Reaction R00658 (CBG49_13270), as in step 2 of module M00003.
10) Phosphoenolpyruvate => Pyruvate. ATP + Pyruvate <=> ADP + Phosphoenolpyruvate (R00200, EC 2.7.1.40). Catalysed by pyruvate kinase: pyk (CBG49_00510).

[Further reactions]
alpha-D-Glucose <=> beta-D-Glucose (R01602, EC 5.1.3.3). Catalysed by aldose 1-epimerase: CBG49_09445, CBG49_12005.
alpha-D-Glucose 6-phosphate <=> beta-D-Glucose 6-phosphate (R02739, EC 5.3.1.9). Catalysed by glucose-6-phosphate isomerase: CBG49_03355.
alpha-D-Glucose 6-phosphate <=> beta-D-Fructose 6-phosphate (R02740, EC 5.3.1.9). Catalysed by glucose-6-phosphate isomerase: CBG49_03355.
D-Glyceraldehyde 3-phosphate => 3-Phospho-D-glycerate. D-Glyceraldehyde 3-phosphate + NADP+ + H2O <=> 3-Phospho-D-glycerate + NADPH + H+ (R01058, EC 1.2.1.9). Catalysed by glyceraldehyde-3-phosphate dehydrogenase (NADP+): CBG49_05050.
D-Glucose 1-phosphate <=> alpha-D-Glucose 6-phosphate (R00959, EC 5.4.2.2). Catalysed by phosphoglucomutase: CBG49_11700.

[Modules complete in this genome]
Glycolysis, core module involving three-carbon compounds (M00002)
Gluconeogenesis, oxaloacetate => fructose-6P (M00003)
Pyruvate oxidation, pyruvate => acetyl-CoA (M00307)
